Porphyromonas gingivalis LyG-2

Carbohydrate-active enzymes of this genome, by CAZy family (locus or protein name [GenBank protein]).
Taxonomy ID: 837
Lineage: cellular organisms; Bacteria; Pseudomonadati; FCB group; Bacteroidota/Chlorobiota group; Bacteroidota; Bacteroidia; Bacteroidales; Porphyromonadaceae; Porphyromonas
Glycoside Hydrolases (GH) in 26 proteins; GlycosylTransferases (GT) in 32 proteins; Carbohydrate Esterases (CE) in 2 proteins; Carbohydrate-Binding Modules (CBM) in 5 proteins

GH2
  KDH82_07045 [QUI89009.1]
  KDH82_00155 [QUI89625.1]
  KDH82_03540 [QUI90232.1]
GH3
  KDH82_00055 [QUI89607.1]
GH13
  KDH82_02145 [QUI89983.1]
  KDH82_07040 [QUI89008.1]
GH20
  KDH82_00185 [QUI89631.1]
GH23
  KDH82_05530 [QUI88748.1]
GH23+CBM50
  KDH82_09135 [QUI89382.1]
GH24
  KDH82_05180 [QUI90514.1]
  KDH82_01760 [QUI89916.1]
GH27
  KDH82_10120 [QUI89541.1]
GH29
  KDH82_01650 [QUI89896.1]
  KDH82_00890 [QUI90547.1]
GH33
  KDH82_01290 [QUI89830.1]
GH57
  KDH82_08245 [QUI89219.1]
GH73+CBM50+CBM50
  KDH82_10160 [QUI89549.1]
GH92
  KDH82_08345 [QUI89237.1]
  KDH82_06710 [QUI88949.1]
  KDH82_07015 [QUI89003.1]
  KDH82_08340 [QUI89236.1]
GH108
  KDH82_01560 [QUI89880.1]
GH109
  KDH82_03535 [QUI90231.1]
GH133
  KDH82_08235 [QUI89218.1]
GH171
  KDH82_08680 [QUI89300.1]
GT2
  KDH82_09235 [QUI89401.1]
  KDH82_00905 [QUI89759.1]
  KDH82_08550 [QUI89275.1]
  KDH82_03915 [QUI90301.1]
  KDH82_06950 [QUI88992.1]
  KDH82_01550 [QUI89878.1]
  KDH82_09265 [QUI89406.1]
  KDH82_01480 [QUI90553.1]
  KDH82_06150 [QUI90613.1]
  KDH82_02075 [QUI89972.1]
  KDH82_10420 [QUI89594.1]
  KDH82_01365 [QUI89845.1]
GT3
  KDH82_06345 [QUI88887.1]
GT4
  KDH82_04695 [QUI90431.1]
  KDH82_09255 [QUI89405.1]
  KDH82_08240 [QUI90631.1]
  KDH82_09185 [QUI89391.1]
  KDH82_06155 [QUI88854.1]
  KDH82_04700 [QUI90432.1]
  KDH82_06180 [QUI90614.1]
GT5
  KDH82_01095 (fragment) [QUI89794.1]
GT9
  KDH82_06200 [QUI88862.1]
GT19
  KDH82_09715 (LpxB) [QUI89478.1]
GT26
  KDH82_09230 [QUI89400.1]
GT28
  KDH82_03190 (MurG) [QUI90168.1]
GT30
  KDH82_07665 [QUI89114.1]
GT35
  KDH82_03690 (GlgP) [QUI90261.1]
GT51
  KDH82_04105 [QUI90331.1]
GT119
  KDH82_04475 (RodA) [QUI90390.1]
  KDH82_03185 [QUI90167.1]
GT122
  KDH82_06160 [QUI88855.1]
GTnc
  KDH82_07090 [QUI89017.1]
CE4
  KDH82_09640 [QUI89464.1]
CE11
  KDH82_10185 [QUI89554.1]
CBM20+CBM20+GH77
  KDH82_03980 [QUI90312.1]
CBM50
  KDH82_00215 [QUI89637.1]
CBM50+CBM50
  KDH82_09665 [QUI89469.1]